Organism: Chondrus crispus
Source: MapMan bin assignment (Mercator4 X4, Ensembl Plants 39)

Genes assigned to this bin (1):
- rps6 (30S ribosomal protein S6)

MapMan bin: Protein biosynthesis > organelle translation machineries > plastidial ribosome > small subunit proteome > psRPS6 component
Identifier: 17.6.2.2.6
Parent bin: Protein biosynthesis > organelle translation machineries > plastidial ribosome > small subunit proteome
